Protoporphyrin-IX biosynthesis in Cryobacterium ruanii

Class: Porphyrin-containing compound metabolism. Proteins placed by automatic annotation (unreviewed entries).

Sub-pathway: 5-aminolevulinate from L-glutamyl-tRNA(Glu)
Step 1 of 2: glutamyl-tRNA reductase (EC 1.2.1.70). Genes: hemA (E3T47_12810, A0A4R9AKX2), hemA (E3T47_11885, A0A4V3IT73)
  (S)-4-amino-5-oxopentanoate + tRNA(Glu) + NADP(+) = L-glutamyl-tRNA(Glu) + NADPH + H(+) [RHEA:12344]
Step 2 of 2: glutamate-1-semialdehyde 2,1-aminomutase (EC 5.4.3.8). Genes: hemL (E3T47_11830, A0A4R9ALU7)
  (S)-4-amino-5-oxopentanoate = 5-aminolevulinate [RHEA:14265]

Sub-pathway: coproporphyrinogen-III from 5-aminolevulinate
Step 1 of 4: porphobilinogen synthase (EC 4.2.1.24). Genes: hemB (E3T47_11835, A0A4R9AL51)
  2 5-aminolevulinate = porphobilinogen + 2 H2O + H(+) [RHEA:24064]
Step 3 of 4: uroporphyrinogen-III synthase (EC 4.2.1.75). Genes: E3T47_11840 (A0A4R9ALC1)
  hydroxymethylbilane = uroporphyrinogen III + H2O [RHEA:18965]
Step 4 of 4: uroporphyrinogen decarboxylase (EC 4.1.1.37). Genes: hemE (E3T47_11880, A0A4V3IT79)
  uroporphyrinogen III + 4 H(+) = coproporphyrinogen III + 4 CO2 [RHEA:19865]
